Pyridoxal 5'-phosphate salvage in Brevibacterium luteolum

Class: Cofactor metabolism. Proteins placed by automatic annotation (unreviewed entries).

Sub-pathway: pyridoxal 5'-phosphate from pyridoxine 5'-phosphate
Step 1 of 1: pyridoxal 5'-phosphate synthase (EC 1.4.3.5). Genes: pdxH (CJ198_07150, A0A2N6PI39)
  pyridoxine 5'-phosphate + O2 = pyridoxal 5'-phosphate + H2O2 [RHEA:15149]
  pyridoxamine 5'-phosphate + O2 + H2O = pyridoxal 5'-phosphate + H2O2 + NH4(+) [RHEA:15817]
